Threonine and Lysine Metabolism in Bradyrhizobium lablabi GAS522
Subsystem of EMBL GEMs Bradyrhizobium lablabi GAS522, a genome-scale metabolic model of Bradyrhizobium lablabi GAS522. It holds 13 reactions and 24 genes.
The model file names no subsystems; reactions are grouped by the subsystem or pathway that their identifiers have in BiGG, VMH, KEGG or MetaCyc, so a group may be only a fragment of its pathway.

1. Aspartate kinase (ASPK), EC 2.7.2.4
   L-Aspartate + ATP ⇌ 4-Phospho-L-aspartate + ADP  (cytosol)
   Genes: WP_074820458.1 or WP_079586040.1 or WP_079586283.1

2. Aspartate-semialdehyde dehydrogenase (ASAD), EC 1.2.1.11
   L-Aspartate 4-semialdehyde + NADP+ + Phosphate ⇌ 4-Phospho-L-aspartate + H+ + NADPH  (cytosol)
   Genes: WP_074821531.1

3. L-allo-threonine dehydrogenase (ATHRDHr), EC 1.1.1.381
   L-Allo-threonine + NADP+ ⇌ L-2-Amino-3-oxobutanoate + H+ + NADPH  (cytosol)
   Genes: WP_074827214.1

4. Homoserine dehydrogenase (NADPH) (HSDy), EC 1.1.1.3
   L-Homoserine + NADP+ ⇌ L-Aspartate 4-semialdehyde + H+ + NADPH  (cytosol)
   Genes: WP_074829177.1

5. Dihydrodipicolinate synthase (DHDPS)
   L-Aspartate 4-semialdehyde + Pyruvate → 2,3-Dihydrodipicolinate + H+ + 2 H2O  (cytosol)
   Genes: WP_074814136.1 or WP_074818407.1 or WP_074824320.1

6. Dihydrodipicolinate reductase (NADPH) (DHDPRy), EC 1.3.1.26
   2,3-Dihydrodipicolinate + H+ + NADPH → NADP+ + 2,3,4,5-Tetrahydrodipicolinate  (cytosol)
   Genes: WP_074821033.1

7. Tetrahydrodipicolinate succinylase (THDPS), EC 2.3.1.117
   H2O + Succinyl-CoA + 2,3,4,5-Tetrahydrodipicolinate → CoA + N-Succinyl-2-L-amino-6-oxoheptanedioate  (cytosol)
   Genes: WP_074820100.1

8. Succinyldiaminopimelate transaminase (SDPTA), EC 2.6.1.17
   2-Oxoglutarate + N-Succinyl-LL-2,6-diaminoheptanedioate ⇌ L-Glutamate + N-Succinyl-2-L-amino-6-oxoheptanedioate  (cytosol)
   Genes: WP_074821194.1 or WP_074828098.1 or WP_074831490.1

9. Homoserine kinase (HSK), EC 2.7.1.39
   ATP + L-Homoserine → ADP + H+ + O-Phospho-L-homoserine  (cytosol)
   Genes: WP_074822965.1

10. Threonine synthase (THRS), EC 4.2.3.1
   H2O + O-Phospho-L-homoserine → Phosphate + L-Threonine  (cytosol)
   Genes: WP_074830302.1 or WP_074831514.1

11. Succinyl-diaminopimelate desuccinylase (SDPDS), EC 3.5.1.18
   H2O + N-Succinyl-LL-2,6-diaminoheptanedioate → LL-2,6-Diaminoheptanedioate + Succinate  (cytosol)
   Genes: WP_074820102.1 or WP_074823243.1 or WP_074828858.1 or WP_074830917.1

12. Diaminopimelate epimerase (DAPE), EC 5.1.1.7
   LL-2,6-Diaminoheptanedioate ⇌ Meso-2,6-Diaminoheptanedioate  (cytosol)
   Genes: WP_074821587.1

13. Diaminopimelate decarboxylase (DAPDC), EC 4.1.1.20
   Meso-2,6-Diaminoheptanedioate + H+ → CO2 + L-Lysine  (cytosol)
   Genes: WP_074822070.1 or WP_074823137.1